Organism: Acinetobacter baumannii. Proteins placed by automatic annotation (unreviewed entries).

Sub-pathway: malonyl-CoA from acetyl-CoA
Step 1 of 1: biotin carboxylase (EC 6.3.4.14). Genes: accC (A7M90_01880, R4LDE1)
  N(6)-biotinyl-L-lysyl-[protein] + hydrogencarbonate + ATP = N(6)-carboxybiotinyl-L-lysyl-[protein] + ADP + phosphate + H(+) [RHEA:13501]
Step 1 of 1: acetyl-CoA carboxytransferase (EC 2.1.3.15). Genes: accD (ABUW_0623, V5VA37), accA (ABUW_3274, V5VGE4)
  N(6)-carboxybiotinyl-L-lysyl-[protein] + acetyl-CoA = N(6)-biotinyl-L-lysyl-[protein] + malonyl-CoA [RHEA:54728]

Not placed at a step:
Other members. Genes: accC (ABUW_1696, A0A0D5YHQ7)

Pathway: malonyl-CoA biosynthesis (lipid metabolism) in Acinetobacter baumannii.
